Tyrosine metabolism - Cucurbita moschata (crookneck pumpkin)
KEGG pathway cmos00350
Organism: Cucurbita moschata (crookneck pumpkin) (Eukaryotes > Plants > Eudicots > Cucumber family)
Derived from the reference map by orthology, which does not show that the pathway is active here.
Class: Metabolism > Amino acid metabolism

## Tyrosine degradation, tyrosine => homogentisate (module M00044, complete in this genome)
1. L-Tyrosine <=> 3-(4-Hydroxyphenyl)pyruvate. L-Tyrosine + 2-Oxoglutarate <=> 3-(4-Hydroxyphenyl)pyruvate + L-Glutamate (R00734, EC 2.6.1.1, 2.6.1.5, 2.6.1.9). Catalysed by aspartate aminotransferase, chloroplastic: 111454435, 111462770; tyrosine aminotransferase: 111446697, 111451024, 111451743, 111451744, 111451745; histidinol-phosphate aminotransferase: 111439036, 111439116; aspartate aminotransferase, cytoplasmic: 111443035, 111446306; aspartate aminotransferase, mitochondrial: 111437139, 111453864, 111454891; bifunctional aspartate aminotransferase and glutamate/aspartate-prephenate aminotransferase: 111447760.
2. 3-(4-Hydroxyphenyl)pyruvate => Homogentisate. 3-(4-Hydroxyphenyl)pyruvate + Oxygen <=> Homogentisate + CO2 (R02521, EC 1.13.11.27). Catalysed by 4-hydroxyphenylpyruvate dioxygenase: 111443388, 111446590.
3. Homogentisate => 4-Maleylacetoacetate. Homogentisate + Oxygen <=> 4-Maleylacetoacetate (R02519, EC 1.13.11.5). Catalysed by homogentisate 1,2-dioxygenase: 111447335.
4. 4-Maleylacetoacetate <=> 4-Fumarylacetoacetate (R03181, EC 5.2.1.2). Catalysed by maleylacetoacetate isomerase: 111441820, 111451336, 111451337.
5. 4-Fumarylacetoacetate => Acetoacetate + Fumarate. Acetoacetate + Fumarate <=> 4-Fumarylacetoacetate + H2O (R01364, EC 3.7.1.2). Catalysed by fumarylacetoacetase: 111433704, 111453627.

## Further reactions
* 3,4-Dihydroxy-L-phenylalanine => Dopamine. 3,4-Dihydroxy-L-phenylalanine <=> Dopamine + CO2 (R02080, EC 4.1.1.28). Catalysed by aromatic-L-amino-acid/L-tryptophan decarboxylase: 111434399, 111456790, 111463789.
* L-Tyrosine => 3,4-Dihydroxy-L-phenylalanine. Oxygen + 2 L-Tyrosine <=> 2 3,4-Dihydroxy-L-phenylalanine (R00031, EC 1.10.3.1). Catalysed by polyphenol oxidase: 111434014, 111434015, 111456826.
* 3,4-Dihydroxy-L-phenylalanine => Dopaquinone. Oxygen + 2 3,4-Dihydroxy-L-phenylalanine <=> 2 Dopaquinone + 2 H2O (R00045, EC 1.10.3.1). Catalysed by polyphenol oxidase: 111434014, 111434015, 111456826.
* 3-(3,4-Dihydroxyphenyl)pyruvate => (R)-3-(3,4-Dihydroxyphenyl)lactate. (R)-3-(3,4-Dihydroxyphenyl)lactate + NAD+ <=> 3-(3,4-Dihydroxyphenyl)pyruvate + NADH + H+ (R03373, EC 1.1.1.237). Catalysed by hydroxyphenylpyruvate reductase: 111456204.
* 3-(3,4-Dihydroxyphenyl)pyruvate => (R)-3-(3,4-Dihydroxyphenyl)lactate. (R)-3-(3,4-Dihydroxyphenyl)lactate + NADP+ <=> 3-(3,4-Dihydroxyphenyl)pyruvate + NADPH + H+ (R12252, EC 1.1.1.237). Catalysed by hydroxyphenylpyruvate reductase: 111456204.
* L-Tyrosine => Tyramine. L-Tyrosine <=> Tyramine + CO2 (R00736, EC 4.1.1.28). Catalysed by aromatic-L-amino-acid/L-tryptophan decarboxylase: 111434399, 111456790, 111463789.
* Tyramine => 4-Hydroxyphenylacetaldehyde. Tyramine + H2O + Oxygen <=> 4-Hydroxyphenylacetaldehyde + Ammonia + Hydrogen peroxide (R02382, EC 1.4.3.21). Catalysed by primary-amine oxidase: 111429999, 111436910, 111437912, 111459514, 111460085, 111460086.
* 3-Fumarylpyruvate => Pyruvate + Fumarate. 3-Fumarylpyruvate + H2O <=> Fumarate + Pyruvate (R01085, EC 3.7.1.5). Catalysed by acylpyruvate hydrolase: 111457421.
* L-Tyrosine => Dopaquinone. 3,4-Dihydroxy-L-phenylalanine + L-Tyrosine + Oxygen <=> Dopaquinone + 3,4-Dihydroxy-L-phenylalanine + H2O (R02078, EC 1.10.3.1). Catalysed by polyphenol oxidase: 111434014, 111434015, 111456826.
* 3-(4-Hydroxyphenyl)pyruvate <=> 2-Hydroxy-3-(4-hydroxyphenyl)propenoate (R03342, EC 5.3.2.1). Catalysed by phenylpyruvate tautomerase: 111432434, 111432436, 111433078, 111453099.
* Dopamine => 3,4-Dihydroxyphenylacetaldehyde. Dopamine + H2O + Oxygen <=> 3,4-Dihydroxyphenylacetaldehyde + Ammonia + Hydrogen peroxide (R04300, EC 1.4.3.21). Catalysed by primary-amine oxidase: 111429999, 111436910, 111437912, 111459514, 111460085, 111460086.
* (R)-3-(4-Hydroxyphenyl)lactate <=> 3-(4-Hydroxyphenyl)pyruvate. (R)-3-(4-Hydroxyphenyl)lactate + NAD+ <=> 3-(4-Hydroxyphenyl)pyruvate + NADH + H+ (R03337, EC 1.1.1.237). Catalysed by hydroxyphenylpyruvate reductase: 111456204.
* (R)-3-(4-Hydroxyphenyl)lactate <=> 3-(4-Hydroxyphenyl)pyruvate. (R)-3-(4-Hydroxyphenyl)lactate + NADP+ <=> 3-(4-Hydroxyphenyl)pyruvate + NADPH + H+ (R03339, EC 1.1.1.237). Catalysed by hydroxyphenylpyruvate reductase: 111456204.
* 3,4-Dihydroxyphenylethyleneglycol <=> 3,4-Dihydroxymandelaldehyde. 3,4-Dihydroxyphenylethyleneglycol + NAD+ <=> 3,4-Dihydroxymandelaldehyde + NADH + H+ (R04880, EC 1.1.1.1). Catalysed by alcohol dehydrogenase: 111431471, 111435755, 111459592; S-(hydroxymethyl)glutathione dehydrogenase / alcohol dehydrogenase: 111450580, 111450581, 111450582, 111450583, 111456401, 111460997; alcohol dehydrogenase class-P: 111433417, 111433418, 111433457, 111443671.

## Compounds on the reference map, across all species
Pyruvate; Succinate; L-Tyrosine; Fumarate; Phenol; Acetoacetate; Succinate semialdehyde; 3,4-Dihydroxy-L-phenylalanine; Tyramine; Hydroquinone; Homogentisate; L-Noradrenaline; 2,5-Dihydroxybenzoate; 4-Hydroxyphenylacetate; L-Adrenaline; 4-Coumarate; Dopaquinone; 4-Maleylacetoacetate; 3,5-Diiodo-L-tyrosine; 4-Fumarylacetoacetate; 3,4-Dihydroxyphenylacetate; 3-(4-Hydroxyphenyl)pyruvate; Maleic acid; L-Dopachrome; Thyroxine; Rosmarinate; Maleylpyruvate; N-Methyltyramine; Triiodothyronine; 3-Fumarylpyruvate; 3-Iodo-L-tyrosine; 2-Oxohept-3-enedioate; 4-Chlorophenylacetate; Dopamine; 4-Hydroxyphenylacetaldehyde; (R)-3-(4-Hydroxyphenyl)lactate; 3,4-Dihydroxyphenylacetaldehyde; 3-(3,4-Dihydroxyphenyl)pyruvate; 5-Carboxy-2-oxohept-3-enedioate; 5,6-Dihydroxyindole-2-carboxylate; 5-Carboxymethyl-2-hydroxymuconate; 3-Amino-3-(4-hydroxyphenyl)propanoate; 2-Hydroxy-5-carboxymethylmuconate semialdehyde; 4-(L-Alanin-3-yl)-2-hydroxy-cis,cis-muconate 6-semialdehyde; 5-(L-Alanin-3-yl)-2-hydroxy-cis,cis-muconate 6-semialdehyde; 4-Hydroxyphenylacetyl-CoA; 2-Hydroxy-3-(4-hydroxyphenyl)propenoate; 3,4-Dihydroxyphenylethyleneglycol; 3,4-Dihydroxymandelaldehyde; 5,6-Dihydroxyindole; Indole-5,6-quinone; 3,4-Dihydroxymandelate; 3-Methoxy-4-hydroxyphenylacetaldehyde; Homovanillate; 3-Methoxy-4-hydroxyphenylglycolaldehyde; 3-Methoxy-4-hydroxymandelate; Gentisate aldehyde; 3-Methoxytyramine; L-Metanephrine; L-Normetanephrine; 3-Hydroxyphenylacetate; 3-Methoxy-4-hydroxyphenylethyleneglycol; 4-Hydroxyphenylacetylglutamic acid; p-Hydroxyphenylacetylglycine; 2-Hydroxyhepta-2,4-dienedioate; 2-Carboxy-2,3-dihydro-5,6-dihydroxyindole; 4-Hydroxyphenylethanol; Salidroside; Stizolobate; Stizolobinate; Hordenine; 2,4-Dihydroxyhept-2-enedioate; 3,4-Dihydroxyphenylpropanoate; Cysteinyldopa; Phaeomelanin; Eumelanin; 5,6-Indolequinone-2-carboxylic acid; (R)-3-(3,4-Dihydroxyphenyl)lactate; Atromentin

## Modules complete in this genome
* Tyrosine degradation, tyrosine => homogentisate (M00044)

## Related pathways
* Citrate cycle (TCA cycle); Phenylalanine metabolism; Phenylalanine, tyrosine and tryptophan biosynthesis; Pyruvate metabolism; Butanoate metabolism; Phenylpropanoid biosynthesis; Isoquinoline alkaloid biosynthesis
